Pathway: Protein export - Candidatus Mycosynbacter amalyticus
KEGG pathway mama03060
Organism: Candidatus Mycosynbacter amalyticus (Prokaryotes > Bacteria > Bacteria incertae sedis > Mycosynbacter)
Derived from the reference map by orthology, which does not show that the pathway is active here.
Only part of this genome's gene assignments is listed here.
Class: Genetic Information Processing > Folding, sorting and degradation

Genes
- secA (GII36_01600): preprotein translocase subunit SecA [K03070; EC 7.4.2.8]
- secY (GII36_03060): preprotein translocase subunit SecY [K03076]
- tatA (GII36_05130): sec-independent protein translocase protein TatA [K03116]
